Organism: Celeribacter ethanolicus. Proteins placed by automatic annotation (unreviewed entries).

Sub-pathway: UDP-alpha-D-glucuronate from UDP-alpha-D-glucose
Step 1 of 1: UDP-glucose 6-dehydrogenase (EC 1.1.1.22). Genes: CEW89_17010 (A0A291GFF9)
  UDP-alpha-D-glucose + 2 NAD(+) + H2O = UDP-alpha-D-glucuronate + 2 NADH + 3 H(+) [RHEA:23596]

Pathway: UDP-alpha-D-glucuronate biosynthesis (nucleotide-sugar biosynthesis) in Celeribacter ethanolicus.
